# Pentose and glucuronate interconversions - Escherichia coli BL21(DE3)
KEGG pathway ebe00040
Organism: Escherichia coli BL21(DE3) (Prokaryotes > Bacteria > Enterobacteria > Escherichia)
Projected from a reference pathway through KEGG orthologs, so not all of it need apply to this organism.
Class: Metabolism > Carbohydrate metabolism

Glucuronate degradation, glucuronate => pyruvate + glyceraldehyde-3P (module M00061, complete in this genome)
(1) D-Glucuronate <=> D-Fructuronate (R01482, EC 5.3.1.12). Catalysed by glucuronate isomerase: uxaC (B21_02912).
(2) D-Fructuronate <=> D-Mannonate. D-Mannonate + NAD+ <=> D-Fructuronate + NADH + H+ (R02454, EC 1.1.1.57). Catalysed by fructuronate reductase: ydfI (B21_01512), uxuB (B21_04154).
(3) D-Mannonate <=> 2-Dehydro-3-deoxy-D-gluconate. D-Mannonate <=> 2-Dehydro-3-deoxy-D-gluconate + H2O (R05606, EC 4.2.1.8). Catalysed by mannonate dehydratase: uxuA (B21_04153); mannonate dehydratase: rspA (B21_01540).
(4) 2-Dehydro-3-deoxy-D-gluconate <=> 2-Dehydro-3-deoxy-6-phospho-D-gluconate. ATP + 2-Dehydro-3-deoxy-D-gluconate <=> ADP + 2-Dehydro-3-deoxy-6-phospho-D-gluconate (R01541, EC 2.7.1.45). Catalysed by 2-dehydro-3-deoxygluconokinase: kdgK (B21_03327).
(5) 2-Dehydro-3-deoxy-6-phospho-D-gluconate <=> Pyruvate + D-Glyceraldehyde 3-phosphate. 2-Dehydro-3-deoxy-6-phospho-D-gluconate <=> D-Glyceraldehyde 3-phosphate + Pyruvate (R05605, EC 4.1.2.14). Catalysed by 2-dehydro-3-deoxyphosphogluconate aldolase / (4S)-4-hydroxy-2-oxoglutarate aldolase: eda (B21_01809).

Galacturonate degradation, bacteria, galacturonate => pyruvate + glyceraldehyde-3P (module M00631, complete in this genome)
(1) D-Galacturonate <=> D-Tagaturonate (R01983, EC 5.3.1.12). Catalysed by glucuronate isomerase: uxaC.
(2) D-Tagaturonate => D-Altronate. D-Altronate + NAD+ <=> D-Tagaturonate + NADH + H+ (R02555, EC 1.1.1.58). Catalysed by tagaturonate reductase: uxaB (B21_01489).
(3) D-Altronate => 2-Dehydro-3-deoxy-D-gluconate. D-Altronate <=> 2-Dehydro-3-deoxy-D-gluconate + H2O (R01540, EC 4.2.1.7). Catalysed by altronate hydrolase: uxaA (B21_02911).
(4) 2-Dehydro-3-deoxy-D-gluconate <=> 2-Dehydro-3-deoxy-6-phospho-D-gluconate. Reaction R01541 (kdgK), as in step 4 of module M00061.
(5) 2-Dehydro-3-deoxy-6-phospho-D-gluconate <=> Pyruvate + D-Glyceraldehyde 3-phosphate. Reaction R05605 (eda), as in step 5 of module M00061.

Further reactions
  UDP-glucose <=> UDP-glucuronate. UDP-glucose + H2O + 2 NAD+ <=> UDP-glucuronate + 2 NADH + 2 H+ (R00286, EC 1.1.1.22). Catalysed by UDPglucose 6-dehydrogenase: ugd (B21_01916).
  beta-D-Glucuronoside => D-Glucuronate. H2O + beta-D-Glucuronoside <=> D-Glucuronate + Alcohol (R01478, EC 3.2.1.31). Catalysed by beta-glucuronidase: uidA (B21_01576).
  Xylitol <=> D-Xylulose. Xylitol + NAD+ <=> D-Xylulose + NADH + H+ (R01896, EC 1.1.1.14). Catalysed by L-iditol 2-dehydrogenase: ydjJ (B21_01731).
  D-Xylulose <=> D-Xylulose 5-phosphate. ATP + D-Xylulose <=> ADP + D-Xylulose 5-phosphate (R01639, EC 2.7.1.17). Catalysed by xylulokinase: xylB (B21_03367).
  Pectin => Pectate. Pectin + n H2O <=> n Methanol + Pectate (R02362, EC 3.1.1.11). Catalysed by pectinesterase: ybhC (B21_00700).
  D-Glucose 1-phosphate => UDP-glucose. UTP + D-Glucose 1-phosphate <=> Diphosphate + UDP-glucose (R00289, EC 2.7.7.9). Catalysed by UTP--glucose-1-phosphate uridylyltransferase: galU (B21_01222), galF (B21_01937).
  L-Gulonate <=> D-Fructuronate. L-Gulonate + NAD+ <=> D-Fructuronate + NADH + H+ (R10848, EC 1.1.1.380). Catalysed by L-gulonate 5-dehydrogenase: rspB (B21_01539).
  3-Dehydro-L-gulonate <=> (4R,5S)-4,5,6-Trihydroxy-2,3-dioxohexanoate. 3-Dehydro-L-gulonate + NAD+ <=> (4R,5S)-4,5,6-Trihydroxy-2,3-dioxohexanoate + NADH + H+ (R02637, EC 1.1.1.130). Catalysed by 3-dehydro-L-gulonate 2-dehydrogenase: yiaK (B21_03378).
  3-Dehydro-L-gulonate <=> (4R,5S)-4,5,6-Trihydroxy-2,3-dioxohexanoate. 3-Dehydro-L-gulonate + NADP+ <=> (4R,5S)-4,5,6-Trihydroxy-2,3-dioxohexanoate + NADPH + H+ (R02639, EC 1.1.1.130). Catalysed by 3-dehydro-L-gulonate 2-dehydrogenase: yiaK.
  3-Dehydro-L-gulonate => 3-Dehydro-L-gulonate 6-phosphate. 3-Dehydro-L-gulonate + ATP <=> 3-Dehydro-L-gulonate 6-phosphate + ADP (R07127, EC 2.7.1.53). Catalysed by L-xylulokinase: lyxK (B21_03383).
  3-Dehydro-L-gulonate 6-phosphate => L-Xylulose 5-phosphate. 3-Dehydro-L-gulonate 6-phosphate + H+ <=> L-Xylulose 5-phosphate + CO2 (R07125, EC 4.1.1.85). Catalysed by 3-dehydro-L-gulonate-6-phosphate decarboxylase: sgbH (B21_03384), ulaD (B21_04025).
  L-Xylulose <=> L-Xylulose 5-phosphate. ATP + L-Xylulose <=> ADP + L-Xylulose 5-phosphate (R01901, EC 2.7.1.53). Catalysed by L-xylulokinase: lyxK.
  L-Xylulose <=> L-Xylulose 1-phosphate. ATP + L-Xylulose <=> ADP + L-Xylulose 1-phosphate (R01902, EC 2.7.1.5). Catalysed by rhamnulokinase: rhaB (B21_03739).
  L-Xylulose 1-phosphate <=> Glycerone phosphate + Glycolaldehyde (R01785, EC 4.1.2.19). Catalysed by rhamnulose-1-phosphate aldolase: rhaD (B21_03737).
  D-Xylose <=> D-Xylulose (R01432, EC 5.3.1.5). Catalysed by xylose isomerase: xylA (B21_03368).
  5-Dehydro-4-deoxy-D-glucuronate <=> (4S)-4,6-Dihydroxy-2,5-dioxohexanoate (R04383, EC 5.3.1.17). Catalysed by 4-deoxy-L-threo-5-hexosulose-uronate ketol-isomerase: kduI (B21_02654).
  2-Dehydro-3-deoxy-D-gluconate <=> (4S)-4,6-Dihydroxy-2,5-dioxohexanoate. 2-Dehydro-3-deoxy-D-gluconate + NAD+ <=> (4S)-4,6-Dihydroxy-2,5-dioxohexanoate + NADH + H+ (R01542, EC 1.1.1.127). Catalysed by 2-dehydro-3-deoxy-D-gluconate 5-dehydrogenase: kduD_1 (B21_02653).
  D-Ribulose 5-phosphate <=> D-Xylulose 5-phosphate (R01529, EC 5.1.3.1). Catalysed by ribulose-phosphate 3-epimerase: rpe (B21_03190).
  D-Arabinose <=> D-Ribulose (R01577, EC 5.3.1.3). Catalysed by L-fucose/D-arabinose isomerase: fucI (B21_02614).
  D-Ribulose <=> D-Ribulose 5-phosphate. ATP + D-Ribulose <=> ADP + D-Ribulose 5-phosphate (R01526, EC 2.7.1.16, 2.7.1.47). Catalysed by L-ribulokinase: araB (B21_00064); D-ribulokinase: ybl118 (B21_02610).
  D-Ribulose => D-Ribulose 1-phosphate. ATP + D-Ribulose <=> ADP + D-Ribulose 1-phosphate (R12695, EC 2.7.1.51). Catalysed by L-fuculokinase: fucK (B21_02615).
  L-Arabinose <=> L-Ribulose (R01761, EC 5.3.1.4). Catalysed by L-arabinose isomerase: araA (B21_00063).
  L-Ribulose <=> L-Ribulose 5-phosphate. ATP + L-Ribulose <=> ADP + L-Ribulose 5-phosphate (R02439, EC 2.7.1.16). Catalysed by L-ribulokinase: araB.
  L-Ribulose 5-phosphate <=> L-Xylulose 5-phosphate (R03244, EC 5.1.3.22). Catalysed by L-ribulose-5-phosphate 3-epimerase: sgbU (B21_03385), ulaE (B21_04026).
  L-Ribulose 5-phosphate <=> D-Xylulose 5-phosphate (R05850, EC 5.1.3.4). Catalysed by L-ribulose-5-phosphate 4-epimerase: araD (B21_00062), sgbE (B21_03386), ulaF (B21_04027).

Compounds on the reference map, across all species
Pyruvate; 2-Oxoglutarate; UDP-glucose; D-Glucose 1-phosphate; Glycerone phosphate; Glycerol; UDP-glucuronate; D-Xylose; D-Glucuronate; D-Ribulose 5-phosphate; 2-Dehydro-3-deoxy-D-gluconate; D-Arabinose; D-Xylulose 5-phosphate; L-Arabinose; Glycolaldehyde; D-Ribulose; D-Xylulose; L-Xylulose; D-Galacturonate; Xylitol; 2,5-Dioxopentanoate; Pectate; Ribitol; D-Lyxose; D-Xylonate; L-Ribulose; D-Mannonate; L-Arabitol; D-Tagaturonate; 3-Dehydro-L-gulonate; Pectin; CDP-ribitol; L-Gulonate; D-Altronate; D-Fructuronate; D-Ribitol 5-phosphate; L-Ribulose 5-phosphate; L-Lyxose; D-Arabitol; D-Xylonolactone; Digalacturonate; L-Glyceraldehyde; D-Xylono-1,4-lactone; beta-D-Glucuronoside; L-Xylulose 5-phosphate; 2-Dehydro-3-deoxy-D-xylonate; 5-Dehydro-4-deoxy-D-glucuronate; (4S)-4,6-Dihydroxy-2,5-dioxohexanoate; (4R,5S)-4,5,6-Trihydroxy-2,3-dioxohexanoate; D-Glucuronate 1-phosphate; L-Xylonate; L-Lyxonate; 4-(4-Deoxy-alpha-D-gluc-4-enuronosyl)-D-galacturonate; L-Xylulose 1-phosphate; 3-Dehydro-L-gulonate 6-phosphate; L-Galactonate; 2-Dehydro-3-deoxy-L-galactonate; D-Ribulose 1-phosphate; 4-Deoxy-L-threo-hex-4-enopyranuronate

Modules complete in this genome
  Glucuronate degradation, glucuronate => pyruvate + glyceraldehyde-3P (M00061)
  Galacturonate degradation, bacteria, galacturonate => pyruvate + glyceraldehyde-3P (M00631)

Related pathways
  Glycolysis / Gluconeogenesis; Citrate cycle (TCA cycle); Pentose phosphate pathway; Galactose metabolism; Ascorbate and aldarate metabolism; Starch and sucrose metabolism; Amino sugar and nucleotide sugar metabolism; Glycerolipid metabolism; Inositol phosphate metabolism; Riboflavin metabolism
